Exchange and demand reactions in Aedoeadaptatus ivorii
Subsystem of 54006.4 (emmamglass/ProbioticsAndWomensHealth), a genome-scale metabolic model of Aedoeadaptatus ivorii. It holds 53 reactions.

Boundary reactions, extracellular, both ways: Deoxyuridine; Nicotinamide; Mn2+; Riboflavin; Pyridoxol; L-Methionine; Cl-; Tetrathionate; Mg; Folate; Sulfate; Trithionate; L-Phenylalanine; L-Proline; Phosphate; Adenosine; L-Tryptophan; BIOT; K+; Co2+; Inosine; Na+; L-Leucine; Nitrite; Ca2+; L-Histidine; L-Tyrosine; Thiamin; Deoxyadenosine; PAN; Fe2+; Nitrate; L-Valine; H2O; H+; Menaquinol 8; Glucose-1-phosphate; methymenaquinol 7; Sulfite; L-Alanine; L-Arginine; L-Asparagine; L-Aspartate; L-Cysteine; L-Glutamine; L-Glutamate; Glycine; L-Isoleucine; L-Lysine; L-Serine; L-Threonine; D-Glucose.
Boundary reactions, cytosol, leaves the system: Biomass.